Coenzyme F420 biosynthesis in Streptomyces puniciscabiei

Class: Cofactor biosynthesis. Proteins placed by automatic annotation (unreviewed entries).

Member: 2-phospho-L-lactate transferase (EC 2.7.8.28). Genes: fbiA (FB563_3655, A0A542UHR4)
  enolpyruvoyl-2-diphospho-5'-guanosine + 7,8-didemethyl-8-hydroxy-5-deazariboflavin = dehydro coenzyme F420-0 + GMP + H(+) [RHEA:27510]
Member: phosphoenolpyruvate guanylyltransferase (EC 2.7.7.105). Genes: fbiD (FB563_1241, A0A542UB46)
  phosphoenolpyruvate + GTP + H(+) = enolpyruvoyl-2-diphospho-5'-guanosine + diphosphate [RHEA:30519]
Member: coenzyme F420-1:gamma-L-glutamate ligase (EC 6.3.2.34); coenzyme F420-0:L-glutamate ligase (EC 6.3.2.31); dehydro coenzyme F420 reductase (EC 1.3.8.17). Genes: fbiB (FB563_3654, A0A542UHQ8)
  oxidized coenzyme F420-1 + GTP + L-glutamate = oxidized coenzyme F420-2 + GDP + phosphate + H(+) [RHEA:30523]
  oxidized coenzyme F420-0 + GTP + L-glutamate = oxidized coenzyme F420-1 + GDP + phosphate + H(+) [RHEA:30555]
  oxidized coenzyme F420-0 + FMN + H(+) = dehydro coenzyme F420-0 + FMNH2 [RHEA:60360]
